MapMan bin: Protein biosynthesis > translation elongation > eEF2 mRNA-translocation factor activity
Species: Secale cereale
Database: MapMan bin assignment (PLAZA 5.0)
Identifier: 17.5.2
Parent bin: Protein biosynthesis > translation elongation
Child terms with annotated genes: Protein biosynthesis > translation elongation > eEF2 mRNA-translocation factor activity > mRNA-translocation factor (eEF2) (7); Protein biosynthesis > translation elongation > eEF2 mRNA-translocation factor activity > regulatory eEF2 diphthamide-modification (14)

Protein biosynthesis > translation elongation > eEF2 mRNA-translocation factor activity > mRNA-translocation factor (eEF2) (7):
GWHGASIY003155, GWHGASIY015338, GWHGASIY037246, GWHGASIY037290, GWHGASIY037291, GWHGASIY040890, GWHGASIY043375

Protein biosynthesis > translation elongation > eEF2 mRNA-translocation factor activity > regulatory eEF2 diphthamide-modification (14):
GWHGASIY025661 GWHGASIY018875 GWHGASIY034019 GWHGASIY034222 GWHGASIY034011 GWHGASIY018880 GWHGASIY026603 GWHGASIY036349 GWHGASIY028648 GWHGASIY028087 GWHGASIY034651 GWHGASIY034196 GWHGASIY009520 GWHGASIY028081
